Pathway: Glycine, serine and threonine metabolism - Spiribacter salinus
KEGG pathway ssal00260
Organism: Spiribacter salinus (Prokaryotes > Bacteria > other Gammaproteobacteria > Spiribacter)
Genes are placed on KEGG's reference pathway by orthology. The organism may not use every step.
Class: Metabolism > Amino acid metabolism

Serine is derived from 3-phospho-D-glycerate, an intermediate of glycolysis, and glycine is derived from serine. Threonine is an essential amino acid, which animals cannot synthesize. In bacteria and plants, threonine is derived from aspartate.

Threonine biosynthesis, aspartate => homoserine => threonine (module M00018, complete in this genome)
1. L-Aspartate => 4-Phospho-L-aspartate. ATP + L-Aspartate <=> ADP + 4-Phospho-L-aspartate (R00480, EC 2.7.2.4). Catalysed by aspartate kinase: SPISAL_03780.
2. 4-Phospho-L-aspartate => L-Aspartate 4-semialdehyde. L-Aspartate 4-semialdehyde + Orthophosphate + NADP+ <=> 4-Phospho-L-aspartate + NADPH + H+ (R02291, EC 1.2.1.11). Catalysed by aspartate-semialdehyde dehydrogenase: SPISAL_06470.
3. L-Aspartate 4-semialdehyde <=> L-Homoserine. L-Homoserine + NAD+ <=> L-Aspartate 4-semialdehyde + NADH + H+ (R01773, EC 1.1.1.3). Catalysed by homoserine dehydrogenase: SPISAL_04340. Alternatively: L-Homoserine + NADP+ <=> L-Aspartate 4-semialdehyde + NADPH + H+ (R01775, EC 1.1.1.3). Catalysed by homoserine dehydrogenase: SPISAL_04340.
4. L-Homoserine => O-Phospho-L-homoserine. ATP + L-Homoserine <=> ADP + O-Phospho-L-homoserine (R01771, EC 2.7.1.39). Catalysed by phosphoserine / homoserine phosphotransferase: thrH (SPISAL_05585).
5. O-Phospho-L-homoserine => L-Threonine. O-Phospho-L-homoserine + H2O <=> L-Threonine + Orthophosphate (R01466, EC 4.2.3.1). Catalysed by threonine synthase: SPISAL_04335.

Serine biosynthesis, glycerate-3P => serine (module M00020, complete in this genome)
1. 3-Phospho-D-glycerate <=> 3-Phosphonooxypyruvate. 3-Phospho-D-glycerate + NAD+ <=> 3-Phosphonooxypyruvate + NADH + H+ (R01513, EC 1.1.1.95). Catalysed by D-3-phosphoglycerate dehydrogenase / 2-oxoglutarate reductase: SPISAL_03360.
2. 3-Phosphonooxypyruvate <=> O-Phospho-L-serine. O-Phospho-L-serine + 2-Oxoglutarate <=> 3-Phosphonooxypyruvate + L-Glutamate (R04173, EC 2.6.1.52). Catalysed by phosphoserine aminotransferase: SPISAL_03355.
3. O-Phospho-L-serine => L-Serine. O-Phospho-L-serine + H2O <=> L-Serine + Orthophosphate (R00582, EC 3.1.3.3). Catalysed by phosphoserine phosphatase: SPISAL_06340; phosphoserine / homoserine phosphotransferase: thrH.

Ectoine biosynthesis, aspartate => ectoine (module M00033, partly present)
1. L-Aspartate => 4-Phospho-L-aspartate. Reaction R00480 (SPISAL_03780), as in step 1 of module M00018.
2. 4-Phospho-L-aspartate => L-Aspartate 4-semialdehyde. Reaction R02291 (SPISAL_06470), as in step 2 of module M00018.
3. L-Aspartate 4-semialdehyde => L-2,4-Diaminobutanoate. Reaction R06977. No gene is listed for this step.
4. L-2,4-Diaminobutanoate => N(gamma)-Acetyldiaminobutyrate. L-2,4-Diaminobutanoate + Acetyl-CoA <=> N(gamma)-Acetyldiaminobutyrate + CoA (R06978, EC 2.3.1.178). Catalysed by L-2,4-diaminobutyric acid acetyltransferase: SPISAL_06140.
5. N(gamma)-Acetyldiaminobutyrate => Ectoine. N(gamma)-Acetyldiaminobutyrate <=> H2O + Ectoine (R06979, EC 4.2.1.108). Catalysed by L-ectoine synthase: ectC (SPISAL_06145).

Betaine degradation, bacteria, betaine => pyruvate (module M00975, partly present)
1. Betaine => N,N-Dimethylglycine. Reaction R13016. No gene is listed for this step.
2. N,N-Dimethylglycine => Sarcosine. Reaction R01564 or R01565 or R13028. No gene is listed for this step.
3. Sarcosine => Glycine. Sarcosine + H2O + Oxygen <=> Glycine + Formaldehyde + Hydrogen peroxide (R00610, EC 1.5.3.1). Catalysed by sarcosine oxidase, subunit alpha: SPISAL_00880; sarcosine oxidase, subunit beta: SPISAL_00890; sarcosine oxidase, subunit delta: SPISAL_00885; sarcosine oxidase, subunit gamma: SPISAL_00875. Alternatively: Sarcosine + Tetrahydrofolate + Oxygen <=> Glycine + 5,10-Methylenetetrahydrofolate + Hydrogen peroxide (R12967, EC 1.5.3.24). Catalysed by sarcosine oxidase, subunit alpha: SPISAL_00880; sarcosine oxidase, subunit beta: SPISAL_00890; sarcosine oxidase, subunit delta: SPISAL_00885; sarcosine oxidase, subunit gamma: SPISAL_00875.
4. Glycine <=> L-Serine. 5,10-Methylenetetrahydrofolate + Glycine + H2O <=> Tetrahydrofolate + L-Serine (R00945, EC 2.1.2.1). Catalysed by glycine hydroxymethyltransferase: glyA (SPISAL_02350).
5. L-Serine => Pyruvate. L-Serine <=> Pyruvate + Ammonia (R00220, EC 4.3.1.19). Catalysed by threonine dehydratase: SPISAL_08085.

Further reactions
* Dihydrolipoylprotein => Lipoylprotein. Dihydrolipoylprotein + NAD+ <=> Lipoylprotein + NADH + H+ (R03815, EC 1.8.1.4). Catalysed by dihydrolipoyl dehydrogenase: SPISAL_00205, SPISAL_00385.
* Aminoacetone => Methylglyoxal. Aminoacetone + H2O + Oxygen <=> Methylglyoxal + Ammonia + Hydrogen peroxide (R02529, EC 1.4.3.4). Catalysed by monoamine oxidase: SPISAL_05160.
* L-Threonine => 2-Oxobutanoate. L-Threonine <=> 2-Oxobutanoate + Ammonia (R00996, EC 4.3.1.19). Catalysed by threonine dehydratase: SPISAL_08085.
* L-Serine => Phosphatidylserine. CDP-diacylglycerol + L-Serine <=> CMP + Phosphatidylserine (R01800, EC 2.7.8.8). Catalysed by CDP-diacylglycerol---serine O-phosphatidyltransferase: SPISAL_02595.
* L-Serine => L-Tryptophan. L-Serine + Indoleglycerol phosphate <=> L-Tryptophan + D-Glyceraldehyde 3-phosphate + H2O (R02722, EC 4.2.1.20). Catalysed by tryptophan synthase alpha chain: SPISAL_06450; tryptophan synthase beta chain: SPISAL_06455; tryptophan synthase beta chain: SPISAL_05685.
* D-Glycerate <=> Hydroxypyruvate. D-Glycerate + NAD+ <=> Hydroxypyruvate + NADH + H+ (R01388, EC 1.1.1.29). Catalysed by glycerate dehydrogenase: SPISAL_04015.
* D-Glycerate => 2-Phospho-D-glycerate. D-Glycerate + ATP <=> 2-Phospho-D-glycerate + ADP (R08572, EC 2.7.1.165). Catalysed by glycerate 2-kinase: SPISAL_06415.
* 2-Phospho-D-glycerate <=> 3-Phospho-D-glycerate (R01518, EC 5.4.2.11). Catalysed by 2,3-bisphosphoglycerate-dependent phosphoglycerate mutase: SPISAL_04205.

Other genes on the map
* SPISAL_08145: glycine cleavage system protein H [K02437]

Compounds on the reference map, across all species
CO2; Ammonia; Pyruvate; Glycine; Glyoxylate; L-Aspartate; L-Serine; L-Tryptophan; L-Cysteine; Tetrahydrofolate; 2-Oxobutanoate; Choline; 5,10-Methylenetetrahydrofolate; Hydroxypyruvate; L-Threonine; 3-Phospho-D-glycerate; Sarcosine; D-Glycerate; L-Homoserine; Creatine; 5-Aminolevulinate; L-Aspartate 4-semialdehyde; Methylglyoxal; Betaine aldehyde; Guanidinoacetate; 2-Phospho-D-glycerate; Betaine; D-Serine; 1,3-Diaminopropane; O-Phospho-L-serine; N,N-Dimethylglycine; O-Phospho-L-homoserine; [Protein]-S8-aminomethyldihydrolipoyllysine; Aminoacetone; Lipoylprotein; L-Cystathionine; Phosphatidylserine; Dihydrolipoylprotein; 4-Phospho-L-aspartate; (R)-1-Aminopropan-2-ol; 3-Phosphonooxypyruvate; L-2,4-Diaminobutanoate; L-2-Amino-3-oxobutanoic acid; L-Allothreonine; Ectoine; N(gamma)-Acetyldiaminobutyrate; 5-Hydroxyectoine; N(alpha)-Acetyl-L-2,4-diaminobutyrate

Modules complete in this genome
* Serine biosynthesis, glycerate-3P => serine (M00020)
* Threonine biosynthesis, aspartate => homoserine => threonine (M00018)

Related pathways
* Glycolysis / Gluconeogenesis; Citrate cycle (TCA cycle); Purine metabolism; Alanine, aspartate and glutamate metabolism; Cysteine and methionine metabolism; Valine, leucine and isoleucine biosynthesis; Lysine biosynthesis; Arginine and proline metabolism; Cyanoamino acid metabolism; D-Amino acid metabolism; Glycerophospholipid metabolism; Pyruvate metabolism; Glyoxylate and dicarboxylate metabolism; Propanoate metabolism; Methane metabolism; Porphyrin metabolism; Sulfur metabolism
